Pathway: Butanoate metabolism - Mycobacterium dioxanotrophicus
KEGG pathway mdx00650
Organism: Mycobacterium dioxanotrophicus (Prokaryotes > Bacteria > Actinomycetota > Mycobacterium)
Genes are placed on KEGG's reference pathway by orthology. The organism may not use every step.
Class: Metabolism > Carbohydrate metabolism

## GABA (gamma-Aminobutyrate) shunt (module M00027, complete in this genome)
Step 1: L-Glutamate => 4-Aminobutanoate. L-Glutamate <=> 4-Aminobutanoate + CO2 (R00261, EC 4.1.1.15). Catalysed by glutamate decarboxylase: BTO20_27595.
Step 2: 4-Aminobutanoate <=> Succinate semialdehyde. 4-Aminobutanoate + 2-Oxoglutarate <=> Succinate semialdehyde + L-Glutamate (R01648, EC 2.6.1.19). Catalysed by 4-aminobutyrate aminotransferase: BTO20_34680; 4-aminobutyrate aminotransferase / (S)-3-amino-2-methylpropionate transaminase / 5-aminovalerate transaminase: BTO20_19255, BTO20_33290, BTO20_08925.
Step 3: Succinate semialdehyde => Succinate. Succinate semialdehyde + NAD+ + H2O <=> Succinate + NADH + H+ (R00713, EC 1.2.1.16). Catalysed by succinate-semialdehyde dehydrogenase / glutarate-semialdehyde dehydrogenase: BTO20_31070, BTO20_33280, BTO20_28990, BTO20_24415, BTO20_01995, BTO20_37135, BTO20_02875. Alternatively: Succinate semialdehyde + NADP+ + H2O <=> Succinate + NADPH + H+ (R00714, EC 1.2.1.16, 1.2.1.79). Catalysed by succinate-semialdehyde dehydrogenase / glutarate-semialdehyde dehydrogenase: BTO20_31070, BTO20_33280, BTO20_28990, BTO20_24415, BTO20_01995, BTO20_37135, BTO20_02875.

## Ketone body biosynthesis, acetyl-CoA => acetoacetate/3-hydroxybutyrate/acetone (module M00088, partly present)
Step 1: Acetyl-CoA <=> Acetoacetyl-CoA. 2 Acetyl-CoA <=> CoA + Acetoacetyl-CoA (R00238, EC 2.3.1.9). Catalysed by acetyl-CoA C-acetyltransferase: BTO20_09950, BTO20_31125, BTO20_31400, BTO20_28920, BTO20_24250, BTO20_29305, BTO20_38170, BTO20_15660, BTO20_34135, BTO20_30105, BTO20_34595, BTO20_25765, BTO20_04610, BTO20_08135.
Step 2: Acetoacetyl-CoA + Acetyl-CoA => (S)-3-Hydroxy-3-methylglutaryl-CoA. Reaction R01978. No gene is listed for this step.
Step 3: (S)-3-Hydroxy-3-methylglutaryl-CoA => Acetoacetate + Acetyl-CoA. (S)-3-Hydroxy-3-methylglutaryl-CoA <=> Acetyl-CoA + Acetoacetate (R01360, EC 4.1.3.4). Catalysed by hydroxymethylglutaryl-CoA lyase: BTO20_24880.
Step 4: Acetoacetate <=> (R)-3-Hydroxybutanoate. (R)-3-Hydroxybutanoate + NAD+ <=> Acetoacetate + NADH + H+ (R01361, EC 1.1.1.30). Catalysed by 3-hydroxybutyrate dehydrogenase: BTO20_04480.
Step 5: From the product of step 3: Acetoacetate => Acetone. Reaction R01366. No gene is listed for this step.

## Further reactions
* Acetoacetate <=> Acetoacetyl-CoA. Succinyl-CoA + Acetoacetate <=> Succinate + Acetoacetyl-CoA (R00410, EC 2.8.3.5). Catalysed by 3-oxoacid CoA-transferase subunit A: BTO20_25755; 3-oxoacid CoA-transferase subunit B: BTO20_25750.
* Acetoacetate => Acetoacetyl-CoA. ATP + Acetoacetate + CoA <=> AMP + Diphosphate + Acetoacetyl-CoA (R01357, EC 6.2.1.16). Catalysed by acetoacetyl-CoA synthetase: BTO20_04485.
* Propan-2-ol <=> Acetone. Propan-2-ol + NAD+ <=> Acetone + NADH + H+ (R10703, EC 1.1.1.-). Catalysed by alcohol dehydrogenase: BTO20_34240.
* Succinate <=> Fumarate. Quinone + Succinate <=> Hydroquinone + Fumarate (R02164, EC 1.3.5.1). Catalysed by succinate dehydrogenase flavoprotein subunit: BTO20_26955, BTO20_33325, BTO20_34400, BTO20_21750; succinate dehydrogenase iron-sulfur subunit: BTO20_26960, BTO20_34405, BTO20_21755; succinate dehydrogenase cytochrome b subunit: BTO20_26945, BTO20_21740; succinate dehydrogenase membrane anchor subunit: BTO20_26950, BTO20_21745; succinate dehydrogenase flavoprotein subunit: BTO20_29445; succinate dehydrogenase iron-sulfur subunit: BTO20_29450; succinate dehydrogenase subunit C: BTO20_29455; succinate dehydrogenase subunit D: BTO20_29460.
* Pyruvate => (S)-2-Acetolactate. (S)-2-Acetolactate + CO2 <=> 2 Pyruvate (R00226, EC 2.2.1.6). Catalysed by acetolactate synthase I/II/III large subunit: BTO20_23515, BTO20_12970, BTO20_14720, BTO20_06215, BTO20_06240, BTO20_27760, BTO20_16975, BTO20_21540, BTO20_28150, BTO20_32730; acetolactate synthase I/III small subunit: BTO20_23510.
* (R)-Acetoin <=> (R,R)-Butane-2,3-diol. (R,R)-Butane-2,3-diol + NAD+ <=> (R)-Acetoin + NADH + H+ (R02946, EC 1.1.1.4). Catalysed by (R,R)-butanediol dehydrogenase / meso-butanediol dehydrogenase / diacetyl reductase: BTO20_09380; meso-butanediol dehydrogenase / (S,S)-butanediol dehydrogenase / diacetyl reductase: BTO20_09385, BTO20_18620.
* Diacetyl => (R)-Acetoin. (R)-Acetoin + NAD+ <=> Diacetyl + NADH + H+ (R02855, EC 1.1.1.303). Catalysed by (R,R)-butanediol dehydrogenase / meso-butanediol dehydrogenase / diacetyl reductase: BTO20_09380; meso-butanediol dehydrogenase / (S,S)-butanediol dehydrogenase / diacetyl reductase: BTO20_09385, BTO20_18620.
* Diacetyl => (S)-Acetoin. Diacetyl + NADH + H+ <=> (S)-Acetoin + NAD+ (R09078, EC 1.1.1.304). Catalysed by meso-butanediol dehydrogenase / (S,S)-butanediol dehydrogenase / diacetyl reductase: BTO20_09385, BTO20_18620; meso-butanediol dehydrogenase / (S,S)-butanediol dehydrogenase / diacetyl reductase: BTO20_28760, BTO20_12905.
* (S)-Acetoin <=> (S,S)-Butane-2,3-diol. (S,S)-Butane-2,3-diol + NAD+ <=> (S)-Acetoin + NADH + H+ (R03707, EC 1.1.1.76). Catalysed by meso-butanediol dehydrogenase / (S,S)-butanediol dehydrogenase / diacetyl reductase: BTO20_09385, BTO20_18620; meso-butanediol dehydrogenase / (S,S)-butanediol dehydrogenase / diacetyl reductase: BTO20_28760, BTO20_12905.
* Pyruvate => Acetyl-CoA. 2 Reduced ferredoxin + Acetyl-CoA + CO2 + 2 H+ <=> 2 Oxidized ferredoxin + Pyruvate + CoA (R01196, EC 1.2.7.11). Catalysed by 2-oxoglutarate/2-oxoacid ferredoxin oxidoreductase subunit alpha: BTO20_11875; 2-oxoglutarate/2-oxoacid ferredoxin oxidoreductase subunit beta: BTO20_11880.
* Butanal => Butanoyl-CoA. Butanal + CoA + NAD+ <=> Butanoyl-CoA + NADH + H+ (R01172, EC 1.2.1.10). Catalysed by acetaldehyde dehydrogenase / alcohol dehydrogenase: BTO20_35020; acetaldehyde dehydrogenase: BTO20_24360, BTO20_31195.
* Crotonoyl-CoA <=> (S)-3-Hydroxybutanoyl-CoA. (S)-3-Hydroxybutanoyl-CoA <=> Crotonoyl-CoA + H2O (R03026, EC 4.2.1.150, 4.2.1.17). Catalysed by enoyl-CoA hydratase: BTO20_08110, BTO20_11110, BTO20_18375, BTO20_23770; short-chain-enoyl-CoA hydratase: BTO20_30905; 3-hydroxyacyl-CoA dehydrogenase / enoyl-CoA hydratase / 3-hydroxybutyryl-CoA epimerase: BTO20_30100.
* (S)-3-Hydroxybutanoyl-CoA <=> Acetoacetyl-CoA. (S)-3-Hydroxybutanoyl-CoA + NAD+ <=> Acetoacetyl-CoA + NADH + H+ (R01975, EC 1.1.1.35). Catalysed by 3-hydroxyacyl-CoA dehydrogenase / enoyl-CoA hydratase / 3-hydroxybutyryl-CoA epimerase: BTO20_30100.
* (S)-3-Hydroxybutanoyl-CoA <=> Acetoacetyl-CoA. (S)-3-Hydroxybutanoyl-CoA + NADP+ <=> Acetoacetyl-CoA + NADPH + H+ (R01976, EC 1.1.1.157). Catalysed by 3-hydroxybutyryl-CoA dehydrogenase: BTO20_04890, BTO20_27225.
* (S)-3-Hydroxybutanoyl-CoA <=> (R)-3-Hydroxybutanoyl-CoA (R03276, EC 5.1.2.3). Catalysed by 3-hydroxyacyl-CoA dehydrogenase / enoyl-CoA hydratase / 3-hydroxybutyryl-CoA epimerase: BTO20_30100.
* (R)-3-Hydroxybutanoyl-CoA <=> Poly-beta-hydroxybutyrate. n (R)-3-Hydroxybutanoyl-CoA <=> Poly-beta-hydroxybutyrate + n CoA (R04254, EC 2.3.1.304). Catalysed by poly[(R)-3-hydroxyalkanoate] polymerase subunit PhaC: BTO20_28300, BTO20_16615, BTO20_21555; poly[(R)-3-hydroxyalkanoate] polymerase subunit PhaE: BTO20_21550, BTO20_16620.
* Maleic acid <=> Fumarate (R01087, EC 5.2.1.1). Catalysed by maleate isomerase: BTO20_28215.
* Vinylacetyl-CoA <=> Crotonoyl-CoA (R03031, EC 5.3.3.3). Catalysed by 4-hydroxybutyryl-CoA dehydratase / vinylacetyl-CoA-Delta-isomerase: BTO20_21570.
* 2-Hydroxyglutarate <=> 2-Hydroxyglutaryl-CoA. Acetyl-CoA + 2-Hydroxyglutarate <=> Acetate + 2-Hydroxyglutaryl-CoA (R04000, EC 2.8.3.12). Catalysed by glutaconate CoA-transferase, subunit A: BTO20_26740; glutaconate CoA-transferase, subunit B: BTO20_26745.
* 4-Hydroxybutyryl-CoA <=> Crotonoyl-CoA. 4-Hydroxybutyryl-CoA <=> Crotonoyl-CoA + H2O (R10782, EC 4.2.1.120). Catalysed by 4-hydroxybutyryl-CoA dehydratase / vinylacetyl-CoA-Delta-isomerase: BTO20_21570.
* meso-2,3-Butanediol <=> (S)-Acetoin. meso-2,3-Butanediol + NAD+ <=> (S)-Acetoin + NADH + H+ (R10504, EC 1.1.1.-). Catalysed by (R,R)-butanediol dehydrogenase / meso-butanediol dehydrogenase / diacetyl reductase: BTO20_09380.
* meso-2,3-Butanediol <=> (R)-Acetoin. meso-2,3-Butanediol + NAD+ <=> (R)-Acetoin + NADH + H+ (R10505, EC 1.1.1.-). Catalysed by meso-butanediol dehydrogenase / (S,S)-butanediol dehydrogenase / diacetyl reductase: BTO20_09385, BTO20_18620; meso-butanediol dehydrogenase / (S,S)-butanediol dehydrogenase / diacetyl reductase: BTO20_28760, BTO20_12905.
* Propane => Propan-2-ol. Propane + NADH + H+ + Oxygen <=> Propan-2-ol + NAD+ + H2O (R10702, EC 1.14.13.227). Catalysed by propane 2-monooxygenase small subunit: BTO20_38070; propane monooxygenase reductase component: BTO20_38080.

## Modules complete in this genome
* GABA (gamma-Aminobutyrate) shunt (M00027)
